Cytoskeleton > microtubular network > alpha-beta-Tubulin heterodimer > beta-Tubulin component
Ostreococcus lucimarinus, MapMan bin assignment (Mercator4 X4, Ensembl Plants 39)

Identifier: 20.1.1.2
Parent bin: Cytoskeleton > microtubular network > alpha-beta-Tubulin heterodimer

Genes assigned to this bin (2):
- OSTLU_12139 (predicted protein)
- OSTLU_28827 (predicted protein)
